Organism: Ardenticatena maritima. Proteins placed by automatic annotation (unreviewed entries).

Sub-pathway: GMP from XMP (L-Gln route)
Step 1 of 1: GMP synthase (glutamine-hydrolyzing) (EC 6.3.5.2). Genes: guaA (ARMA_0258, A0A0M8K557)
  XMP + L-glutamine + ATP + H2O = GMP + L-glutamate + AMP + diphosphate + 2 H(+) [RHEA:11680]

Pathway: GMP biosynthesis (purine metabolism) in Ardenticatena maritima.
